Lipoic acid metabolism - Eucalyptus grandis (rose gum)
KEGG pathway egr00785
Organism: Eucalyptus grandis (rose gum) (Eukaryotes > Plants > Eudicots > Myrtle family)
Derived from the reference map by orthology, which does not show that the pathway is active here.
Class: Metabolism > Metabolism of cofactors and vitamins

[Pyruvate oxidation, pyruvate => acetyl-CoA (module M00307, complete in this genome)]
(1) Pyruvate + Thiamin diphosphate => 2-(alpha-Hydroxyethyl)thiamine diphosphate. Pyruvate + Thiamin diphosphate <=> 2-(alpha-Hydroxyethyl)thiamine diphosphate + CO2 (R00014, EC 1.2.4.1). Catalysed by pyruvate dehydrogenase E1 component subunit alpha: 104433572, 104444120, 104444123; pyruvate dehydrogenase E1 component subunit beta: 104449441, 104444613, 120288022.
(2) 2-(alpha-Hydroxyethyl)thiamine diphosphate + Enzyme N6-(lipoyl)lysine <=> [Dihydrolipoyllysine-residue acetyltransferase] S-acetyldihydrolipoyllysine + Thiamin diphosphate (R03270, EC 1.2.4.1). Catalysed by pyruvate dehydrogenase E1 component subunit alpha: 104433572, 104444120, 104444123; pyruvate dehydrogenase E1 component subunit beta: 104449441, 104444613, 120288022.
(3) [Dihydrolipoyllysine-residue acetyltransferase] S-acetyldihydrolipoyllysine => Acetyl-CoA + Enzyme N6-(dihydrolipoyl)lysine. Acetyl-CoA + Enzyme N6-(dihydrolipoyl)lysine <=> CoA + [Dihydrolipoyllysine-residue acetyltransferase] S-acetyldihydrolipoyllysine (R02569, EC 2.3.1.12). Catalysed by pyruvate dehydrogenase E2 component (dihydrolipoyllysine-residue acetyltransferase): 104455709, 104449999, 104421747, 120292118, 104450780.
- Alternative to steps 1-3: Pyruvate => Acetyl-CoA. Pyruvate + CoA + NAD+ <=> Acetyl-CoA + CO2 + NADH + H+ (R00209, EC 1.2.1.104). Catalysed by pyruvate dehydrogenase E1 component subunit alpha: 104433572, 104444120, 104444123; pyruvate dehydrogenase E1 component subunit beta: 104449441, 104444613, 120288022; dihydrolipoyl dehydrogenase: 104450230, 104415266; pyruvate dehydrogenase E2 component (dihydrolipoyllysine-residue acetyltransferase): 104455709, 104449999, 104421747, 120292118, 104450780.
(4) Enzyme N6-(dihydrolipoyl)lysine <=> Enzyme N6-(lipoyl)lysine. Enzyme N6-(dihydrolipoyl)lysine + NAD+ <=> Enzyme N6-(lipoyl)lysine + NADH + H+ (R07618, EC 1.8.1.4). Catalysed by dihydrolipoyl dehydrogenase: 104450230, 104415266.

[Lipoic acid biosynthesis, plants and bacteria, octanoyl-ACP => dihydrolipoyl-E2/H (module M00881, complete in this genome)]
(1) Octanoyl-[acp] => [Lipoyl-carrier protein E2]-N6-octanoyl-L-lysine. Octanoyl-[acp] + Lipoyl-carrier protein E2 <=> [Lipoyl-carrier protein E2]-N6-octanoyl-L-lysine + Acyl-carrier protein (R12427, EC 2.3.1.181). Catalysed by lipoyl(octanoyl) transferase: 104414171.
(2) [Lipoyl-carrier protein E2]-N6-octanoyl-L-lysine => Enzyme N6-(dihydrolipoyl)lysine. [Lipoyl-carrier protein E2]-N6-octanoyl-L-lysine + [Fe-S] cluster scaffold protein carrying a [4Fe-4S]2+ cluster + 2 S-Adenosyl-L-methionine + 2 Reduced [2Fe-2S] ferredoxin + 8 H+ <=> Enzyme N6-(dihydrolipoyl)lysine + [Fe-S] cluster scaffold protein + 2 Hydrogen sulfide + 4 Fe2+ + 2 L-Methionine + 2 5'-Deoxyadenosine + 2 Oxidized [2Fe-2S] ferredoxin (R12423, EC 2.8.1.8). Catalysed by lipoyl synthase: 104421189, 104424870.
(3) From the substrate of step 1: Octanoyl-[acp] => [Glycine cleavage system H]-N6-octanoyl-L-lysine. Octanoyl-[acp] + Glycine cleavage system H <=> [Glycine cleavage system H]-N6-octanoyl-L-lysine + Acyl-carrier protein (R12428, EC 2.3.1.181). Catalysed by lipoyl(octanoyl) transferase: 104414171; lipoyl(octanoyl) transferase 2: 104432963.
(4) [Glycine cleavage system H]-N6-octanoyl-L-lysine => Dihydrolipoylprotein. [Glycine cleavage system H]-N6-octanoyl-L-lysine + [Fe-S] cluster scaffold protein carrying a [4Fe-4S]2+ cluster + 2 S-Adenosyl-L-methionine + 2 Reduced [2Fe-2S] ferredoxin + 8 H+ <=> Dihydrolipoylprotein + [Fe-S] cluster scaffold protein + 2 Hydrogen sulfide + 4 Fe2+ + 2 L-Methionine + 2 5'-Deoxyadenosine + 2 Oxidized [2Fe-2S] ferredoxin (R12424, EC 2.8.1.8). Catalysed by lipoyl synthase: 104421189, 104424870.

[Glycine cleavage system (module M00621, complete in this genome)]
(1) Glycine + Lipoylprotein <=> [Protein]-S8-aminomethyldihydrolipoyllysine + CO2 (R03425, EC 1.4.4.2). Catalysed by glycine cleavage system P protein (glycine dehydrogenase): 104437845, 104436298.
(2) [Protein]-S8-aminomethyldihydrolipoyllysine + Tetrahydrofolate <=> Dihydrolipoylprotein + 5,10-Methylenetetrahydrofolate + Ammonia (R04125, EC 2.1.2.10). Catalysed by glycine cleavage system T protein (aminomethyltransferase): 104431073, 120286108.
(3) Dihydrolipoylprotein <=> Lipoylprotein. Dihydrolipoylprotein + NAD+ <=> Lipoylprotein + NADH + H+ (R03815, EC 1.8.1.4). Catalysed by dihydrolipoyl dehydrogenase: 104450230, 104415266.
(4) From the substrate of step 2: Glycine + Tetrahydrofolate => Ammonia + 5,10-Methylenetetrahydrofolate. Glycine + Tetrahydrofolate + NAD+ <=> 5,10-Methylenetetrahydrofolate + Ammonia + CO2 + NADH + H+ (R01221, EC 1.4.1.27). Catalysed by glycine cleavage system P protein (glycine dehydrogenase): 104437845, 104436298; dihydrolipoyl dehydrogenase: 104450230, 104415266; glycine cleavage system T protein (aminomethyltransferase): 104431073, 120286108; glycine cleavage system H protein: 104445792, 104442003, 104441202.

[Further reactions]
- Links Enzyme N6-(dihydrolipoyl)lysine + 2-Methylpropanoyl-CoA and [Dihydrolipoyllysine-residue (2-methylpropanoyl)transferase] S-(2-methylpropanoyl)dihydrolipoyllysine. 2-Methylpropanoyl-CoA + Enzyme N6-(dihydrolipoyl)lysine <=> CoA + [Dihydrolipoyllysine-residue (2-methylpropanoyl)transferase] S-(2-methylpropanoyl)dihydrolipoyllysine (R02662, EC 2.3.1.168). Catalysed by 2-oxoisovalerate dehydrogenase E2 component (dihydrolipoyl transacylase): 104415165.
- Links Enzyme N6-(dihydrolipoyl)lysine + (S)-2-Methylbutanoyl-CoA and [Dihydrolipoyllysine-residue (2-methylpropanoyl)transferase] S-(2-methylbutanoyl)dihydrolipoyllysine. (S)-2-Methylbutanoyl-CoA + Enzyme N6-(dihydrolipoyl)lysine <=> CoA + [Dihydrolipoyllysine-residue (2-methylpropanoyl)transferase] S-(2-methylbutanoyl)dihydrolipoyllysine (R03174, EC 2.3.1.168). Catalysed by 2-oxoisovalerate dehydrogenase E2 component (dihydrolipoyl transacylase): 104415165.
- Links Enzyme N6-(dihydrolipoyl)lysine + 3-Methylbutanoyl-CoA and [Dihydrolipoyllysine-residue (2-methylpropanoyl)transferase] S-(3-methylbutanoyl)dihydrolipoyllysine. 3-Methylbutanoyl-CoA + Enzyme N6-(dihydrolipoyl)lysine <=> CoA + [Dihydrolipoyllysine-residue (2-methylpropanoyl)transferase] S-(3-methylbutanoyl)dihydrolipoyllysine (R04097, EC 2.3.1.168). Catalysed by 2-oxoisovalerate dehydrogenase E2 component (dihydrolipoyl transacylase): 104415165.
- 2-Oxoglutarate + Thiamin diphosphate => 3-Carboxy-1-hydroxypropyl-ThPP. 2-Oxoglutarate + Thiamin diphosphate <=> 3-Carboxy-1-hydroxypropyl-ThPP + CO2 (R00621, EC 1.2.4.2). Catalysed by 2-oxoglutarate dehydrogenase E1 component: 104453156, 120296019.
- 3-Carboxy-1-hydroxypropyl-ThPP + Enzyme N6-(lipoyl)lysine <=> [Dihydrolipoyllysine-residue succinyltransferase] S-succinyldihydrolipoyllysine + Thiamin diphosphate (R03316, EC 1.2.4.2). Catalysed by 2-oxoglutarate dehydrogenase E1 component: 104453156, 120296019.
- Links Thiamin diphosphate + 3-Methyl-2-oxobutanoic acid and 2-Methyl-1-hydroxypropyl-ThPP. 3-Methyl-2-oxobutanoic acid + Thiamin diphosphate <=> 2-Methyl-1-hydroxypropyl-ThPP + CO2 (R07599, EC 1.2.4.4). Catalysed by 2-oxoisovalerate dehydrogenase E1 component subunit alpha: 104449655, 104418112; 2-oxoisovalerate dehydrogenase E1 component subunit beta: 104422272, 120289240.
- Links 2-Methyl-1-hydroxypropyl-ThPP + Enzyme N6-(lipoyl)lysine and Thiamin diphosphate + [Dihydrolipoyllysine-residue (2-methylpropanoyl)transferase] S-(2-methylpropanoyl)dihydrolipoyllysine. 2-Methyl-1-hydroxypropyl-ThPP + Enzyme N6-(lipoyl)lysine <=> [Dihydrolipoyllysine-residue (2-methylpropanoyl)transferase] S-(2-methylpropanoyl)dihydrolipoyllysine + Thiamin diphosphate (R07600, EC 1.2.4.4). Catalysed by 2-oxoisovalerate dehydrogenase E1 component subunit alpha: 104449655, 104418112; 2-oxoisovalerate dehydrogenase E1 component subunit beta: 104422272, 120289240.
- Links Thiamin diphosphate + 4-Methyl-2-oxopentanoate and 3-Methyl-1-hydroxybutyl-ThPP. 4-Methyl-2-oxopentanoate + Thiamin diphosphate <=> 3-Methyl-1-hydroxybutyl-ThPP + CO2 (R07601, EC 1.2.4.4). Catalysed by 2-oxoisovalerate dehydrogenase E1 component subunit alpha: 104449655, 104418112; 2-oxoisovalerate dehydrogenase E1 component subunit beta: 104422272, 120289240.
- Links 3-Methyl-1-hydroxybutyl-ThPP + Enzyme N6-(lipoyl)lysine and Thiamin diphosphate + [Dihydrolipoyllysine-residue (2-methylpropanoyl)transferase] S-(3-methylbutanoyl)dihydrolipoyllysine. 3-Methyl-1-hydroxybutyl-ThPP + Enzyme N6-(lipoyl)lysine <=> [Dihydrolipoyllysine-residue (2-methylpropanoyl)transferase] S-(3-methylbutanoyl)dihydrolipoyllysine + Thiamin diphosphate (R07602, EC 1.2.4.4). Catalysed by 2-oxoisovalerate dehydrogenase E1 component subunit alpha: 104449655, 104418112; 2-oxoisovalerate dehydrogenase E1 component subunit beta: 104422272, 120289240.
- Links Thiamin diphosphate + (S)-3-Methyl-2-oxopentanoic acid and 2-Methyl-1-hydroxybutyl-ThPP. (S)-3-Methyl-2-oxopentanoic acid + Thiamin diphosphate <=> 2-Methyl-1-hydroxybutyl-ThPP + CO2 (R07603, EC 1.2.4.4). Catalysed by 2-oxoisovalerate dehydrogenase E1 component subunit alpha: 104449655, 104418112; 2-oxoisovalerate dehydrogenase E1 component subunit beta: 104422272, 120289240.
- Links 2-Methyl-1-hydroxybutyl-ThPP + Enzyme N6-(lipoyl)lysine and Thiamin diphosphate + [Dihydrolipoyllysine-residue (2-methylpropanoyl)transferase] S-(2-methylbutanoyl)dihydrolipoyllysine. 2-Methyl-1-hydroxybutyl-ThPP + Enzyme N6-(lipoyl)lysine <=> [Dihydrolipoyllysine-residue (2-methylpropanoyl)transferase] S-(2-methylbutanoyl)dihydrolipoyllysine + Thiamin diphosphate (R07604, EC 1.2.4.4). Catalysed by 2-oxoisovalerate dehydrogenase E1 component subunit alpha: 104449655, 104418112; 2-oxoisovalerate dehydrogenase E1 component subunit beta: 104422272, 120289240.
- [Dihydrolipoyllysine-residue succinyltransferase] S-glutaryldihydrolipoyllysine => Enzyme N6-(dihydrolipoyl)lysine + Glutaryl-CoA. Glutaryl-CoA + Enzyme N6-(dihydrolipoyl)lysine <=> CoA + [Dihydrolipoyllysine-residue succinyltransferase] S-glutaryldihydrolipoyllysine (R02571, EC 2.3.1.61). Catalysed by 2-oxoglutarate dehydrogenase E2 component (dihydrolipoamide succinyltransferase): 104441560.
- [Dihydrolipoyllysine-residue succinyltransferase] S-succinyldihydrolipoyllysine => Succinyl-CoA + Enzyme N6-(dihydrolipoyl)lysine. Succinyl-CoA + Enzyme N6-(dihydrolipoyl)lysine <=> CoA + [Dihydrolipoyllysine-residue succinyltransferase] S-succinyldihydrolipoyllysine (R02570, EC 2.3.1.61). Catalysed by 2-oxoglutarate dehydrogenase E2 component (dihydrolipoamide succinyltransferase): 104441560.

[Compounds on the reference map, across all species]
CO2; Ammonia; Pyruvate; Acetyl-CoA; 2-Oxoglutarate; Glycine; Thiamin diphosphate; Succinyl-CoA; Tetrahydrofolate; 3-Methyl-2-oxobutanoic acid; 5,10-Methylenetetrahydrofolate; 4-Methyl-2-oxopentanoate; 2-Oxoadipate; Glutaryl-CoA; 2-Methylpropanoyl-CoA; (S)-3-Methyl-2-oxopentanoic acid; [Protein]-S8-aminomethyldihydrolipoyllysine; Octanoyl-CoA; Lipoylprotein; Dihydrolipoate; 3-Methylbutanoyl-CoA; Dihydrolipoylprotein; 2-(alpha-Hydroxyethyl)thiamine diphosphate; 3-Carboxy-1-hydroxypropyl-ThPP; Octanoyl-[acp]; [Dihydrolipoyllysine-residue succinyltransferase] S-glutaryldihydrolipoyllysine; Octanoic acid; Enzyme N6-(lipoyl)lysine; Enzyme N6-(dihydrolipoyl)lysine; 3-Methyl-1-hydroxybutyl-ThPP; [Dihydrolipoyllysine-residue (2-methylpropanoyl)transferase] S-(3-methylbutanoyl)dihydrolipoyllysine; 2-Methyl-1-hydroxypropyl-ThPP; [Dihydrolipoyllysine-residue (2-methylpropanoyl)transferase] S-(2-methylpropanoyl)dihydrolipoyllysine; 2-Methyl-1-hydroxybutyl-ThPP; [Dihydrolipoyllysine-residue (2-methylpropanoyl)transferase] S-(2-methylbutanoyl)dihydrolipoyllysine; (S)-2-Methylbutanoyl-CoA; Lipoyl-AMP; (R)-Lipoate; [Dihydrolipoyllysine-residue succinyltransferase] S-succinyldihydrolipoyllysine; [Dihydrolipoyllysine-residue acetyltransferase] S-acetyldihydrolipoyllysine; [Glycine cleavage system H]-N6-octanoyl-L-lysine; [Lipoyl-carrier protein E2]-N6-octanoyl-L-lysine; Dihydrolipoyl-AMP; 4-Carboxy-1-hydroxybutyryl-ThPP

[Modules complete in this genome]
- Glycine cleavage system (M00621)
- Pyruvate oxidation, pyruvate => acetyl-CoA (M00307)
- Lipoic acid biosynthesis, plants and bacteria, octanoyl-ACP => dihydrolipoyl-E2/H (M00881)
- Lipoic acid biosynthesis, eukaryotes, octanoyl-ACP => dihydrolipoyl-H (M00882)

[Related pathways]
- Citrate cycle (TCA cycle); Fatty acid biosynthesis; Glycine, serine and threonine metabolism; Valine, leucine and isoleucine degradation; Lysine degradation; Pyruvate metabolism
